# beta-Alanine metabolism - Halomonas litopenaei
KEGG pathway hlb00410
Organism: Halomonas litopenaei (Prokaryotes > Bacteria > other Gammaproteobacteria > Halomonas)
Genes are placed on KEGG's reference pathway by orthology. The organism may not use every step.
Only part of this genome's gene assignments is listed here.
Class: Metabolism > Metabolism of other amino acids

[Reactions]
* Propenoyl-CoA <=> 3-Hydroxypropionyl-CoA. 3-Hydroxypropionyl-CoA <=> Propenoyl-CoA + H2O (R03045, EC 4.2.1.17). Catalysed by 3-hydroxyacyl-CoA dehydrogenase / enoyl-CoA hydratase / 3-hydroxybutyryl-CoA epimerase / enoyl-CoA isomerase: fadB (ACS8MR_14635).
* L-Aspartate => beta-Alanine. L-Aspartate <=> beta-Alanine + CO2 (R00489, EC 4.1.1.11). Catalysed by aspartate 1-decarboxylase: panD (ACS8MR_19235).
